Chromatin organisation > post-translational histone modification > histone methylation > lysine methylation > histone H3K9 methylation > histone H3K9 methyltransferase (SUVH5/6)
Manihot esculenta, MapMan bin assignment (MapMan store resource 540)

Identifier: 12.3.1.1.8.2
Parent bin: Chromatin organisation > post-translational histone modification > histone methylation > lysine methylation > histone H3K9 methylation

Genes assigned to this bin (1):
- LOC110629614 (uncharacterized LOC110629614)
